A KEGG organism pathway
Organism: Caldicellulosiruptor naganoensis (Prokaryotes > Bacteria > other Bacillota > Caldicellulosiruptor)
Derived from the reference map by orthology, which does not show that the pathway is active here.
Only part of this genome's gene assignments is listed here.

[Reactions]
Acetylene => Ethylene. Acetylene + Reduced ferredoxin + 2 H+ + ATP + H2O <=> Ethylene + Oxidized ferredoxin + ADP + Orthophosphate (R05496, EC 1.18.6.1). Catalysed by nitrogenase molybdenum-iron protein alpha chain: OTJ99_002311; nitrogenase iron protein NifH: nifH (OTJ99_002314); nitrogenase molybdenum-iron protein beta chain: OTJ99_002310.

The pathway described above: Chloroalkane and chloroalkene degradation - Caldicellulosiruptor naganoensis
KEGG pathway cnag00625
Class: Metabolism > Xenobiotics biodegradation and metabolism
